Organism: Shewanella aestuarii. Proteins placed by automatic annotation (unreviewed entries).

Member: 3-deoxy-8-phosphooctulonate synthase (EC 2.5.1.55). Genes: kdsA (HBH39_03745, A0A6G9QGQ2)
  D-arabinose 5-phosphate + phosphoenolpyruvate + H2O = 3-deoxy-alpha-D-manno-2-octulosonate-8-phosphate + phosphate [RHEA:14053]
Member: Kdo2-lipid IVA acyltransferase (EC 2.3.1.241). Genes: lpxL (HBH39_03390, A0A6G9QGR3)
  an alpha-Kdo-(2->4)-alpha-Kdo-(2->6)-lipid IVA + a fatty acyl-[ACP] = an alpha-Kdo-(2->4)-alpha-Kdo-(2->6)-(acyl)-lipid IVA + holo-[ACP] [RHEA:69396]
Member: acyl-Kdo2-lipid IVA acyltransferase (EC 2.3.1.243). Genes: lpxM (HBH39_07545, A0A6G9QIY7)
  an alpha-Kdo-(2->4)-alpha-Kdo-(2->6)-(acyl)-lipid IVA + a fatty acyl-[ACP] = an alpha-Kdo-(2->4)-alpha-Kdo-(2->6)-lipid A + holo-[ACP] [RHEA:69400]

Pathway: lipopolysaccharide biosynthesis (bacterial outer membrane biogenesis) in Shewanella aestuarii.
